L-methionine biosynthesis via de novo pathway in Pinus pinaster

Class: Amino-acid biosynthesis. Proteins placed by automatic annotation (unreviewed entries).

Sub-pathway: L-methionine from L-homocysteine (MetE route)
Step 1 of 1: 5-methyltetrahydropteroyltriglutamate--homocysteine S-methyltransferase (EC 2.1.1.14). Genes: ms (G3C8U7), A0A8K1YI16, A0A8K1YI17, A0A8K1YI18
  5-methyltetrahydropteroyltri-L-glutamate + L-homocysteine = tetrahydropteroyltri-L-glutamate + L-methionine [RHEA:21196]
